A KEGG organism pathway
Organism: Gracilinanus agilis (agile gracile opossum) (Eukaryotes > Animals > Mammals > Didelphimorphia)
Genes are placed on KEGG's reference pathway by orthology. The organism may not use every step.

Interactions and regulation (reference wiring, genes placed by orthology):
- LAMA1/LAMA2 binds DAG1.
- DAG1 binds DAG1.
- SSPN binds the complex of SGCD + SGCG/SGCZ + SGCB + SGCE/123255756 [SGCA]/123255964 [SGCA].
- The complex of SGCD + SGCG/SGCZ + SGCB + SGCE/123255756 [SGCA]/123255964 [SGCA] binds DAG1.
- DMD binds DAG1.
- CAV3 binds NOS1.
- NOS1 binds the complex of SNTA1/SNTB2/SNTB1 + DTNA + DMD.
- Calcium cation activates RYR2.
- CDH2 binds CDH2.
- CTNNB1 activates TCF7/TCF7L1/TCF7L2.
- JUP activates TCF7/TCF7L1/TCF7L2.
- DSC2 has lost its interaction with DSC2.
- DSG2 has lost its interaction with DSG2.
- DSC2 has lost its interaction with DSG2.
- GJA1 binds GJA1.
- DSG2 has lost its interaction with DSC2.

Genes:
- CTNNB1 (123250437): catenin beta-1 [K02105]
- TCF7 (123237636): transcription factor 7 [K02620]
- TCF7L1 (123233138): transcription factor 7-like 1 [K04490]
- TCF7L2 (123238173): transcription factor 7-like 2 isoform X1 [K04491]
- CACNA1C (123250056): voltage-dependent L-type calcium channel subunit alpha-1C [K04850]
- CACNA1D (123246606): voltage-dependent L-type calcium channel subunit alpha-1D [K04851]
- CACNA1S (123245622): voltage-dependent L-type calcium channel subunit alpha-1S [K04857]
- CACNA2D1 (123249992): voltage-dependent calcium channel subunit alpha-2/delta-1 [K04858]
- CACNA2D2 (123230768): voltage-dependent calcium channel subunit alpha-2/delta-2 isoform X1 [K04859]
- CACNA2D3 (123246617): voltage-dependent calcium channel subunit alpha-2/delta-3 [K04860]
- CACNA2D4 (123248588): voltage-dependent calcium channel subunit alpha-2/delta-4 [K04861]
- CACNB1 (123247361): voltage-dependent L-type calcium channel subunit beta-1 isoform X1 [K04862]
- CACNB2 (123249370): voltage-dependent L-type calcium channel subunit beta-2 isoform X1 [K04863]
- CACNB3 (123250387): voltage-dependent L-type calcium channel subunit beta-3 isoform X1 [K04864]
- CACNB4 (123242259): voltage-dependent L-type calcium channel subunit beta-4 isoform X1 [K04865]
- CACNG1 (123245201): voltage-dependent calcium channel gamma-1 subunit [K04866]
- CACNG2 (123250088): voltage-dependent calcium channel gamma-2 subunit [K04867]
- CACNG3 (123230981): voltage-dependent calcium channel gamma-3 subunit [K04868]
- CACNG4 (123246229): voltage-dependent calcium channel gamma-4 subunit [K04869]
- CACNG6 (123242932): voltage-dependent calcium channel gamma-6 subunit isoform X1 [K04871]
- CACNG7 (123255353): voltage-dependent calcium channel gamma-7 subunit [K04872]
- CACNG8 (123256054): voltage-dependent calcium channel gamma-8 subunit [K04873]
- RYR2 (123246026): ryanodine receptor 2 [K04962]
- LAMA1 (123231762): laminin subunit alpha-1 [K05637]
- LAMA2 (123247891): LOW QUALITY PROTEIN: laminin subunit alpha-2 [K05637]
- CTNNA2 (123233098): catenin alpha-2 [K05691]
- CTNNA3 (123234417): catenin alpha-3 [K05691]
- CTNNA1 (123237572): catenin alpha-1 [K05691]
- 123232980: actin, cytoplasmic type 5 [K05692]
- ACTB (123233915): actin, cytoplasmic 1 [K05692]
- 123234757: actin, cytoplasmic 1-like isoform X1 [K05692]
- 123234907: actin, cytoplasmic 1-like [K05692]
- 123242607: actin, cytoplasmic 2-like isoform X1 [K05692]
- 123243855: actin, cytoplasmic 2-like isoform X1 [K05692]
- 123243954: actin, cytoplasmic 2 isoform X1 [K05692]
- 123244269: actin, cytoplasmic 1-like isoform X1 [K05692]
- ACTG1 (123244479): actin, cytoplasmic 2 [K05692]
- 123247581: actin, cytoplasmic 1-like isoform X1 [K05692]
- 123251262: LOW QUALITY PROTEIN: actin-like [K05692]
- ITGB1 (123248584): integrin beta-1 isoform X1 [K05719]
- SLC8A1 (123236831): sodium/calcium exchanger 1 isoform X1 [K05849]
- SLC8A3 (123237782): sodium/calcium exchanger 3 [K05849]
- SLC8A2 (123242977): sodium/calcium exchanger 2 isoform X1 [K05849]
- ATP2A1 (123230642): sarcoplasmic/endoplasmic reticulum calcium ATPase 1 isoform X1 [K05853; EC 7.2.2.10]
- ATP2A3 (123240219): sarcoplasmic/endoplasmic reticulum calcium ATPase 3 [K05853; EC 7.2.2.10]
- ATP2A2 (123244823): sarcoplasmic/endoplasmic reticulum calcium ATPase 2 isoform X1 [K05853; EC 7.2.2.10]
- DAG1 (123230780): dystroglycan 1 [K06265]
- ITGA2B (123244043): integrin alpha-IIb [K06476]
- ITGA1 (123251872): integrin alpha-1 [K06480]
- ITGA2 (123231482): integrin alpha-2 [K06481]
- ITGA3 (123243989): integrin alpha-3 [K06482]
- ITGA4 (123239224): integrin alpha-4 [K06483]
- ITGA5 (123248944): integrin alpha-5 [K06484]
- ITGA6 (123242209): integrin alpha-6 isoform X1 [K06485]
- ITGAV (123242170): integrin alpha-V isoform X1 [K06487]
- ITGB3 (123246193): integrin beta-3 [K06493]
- ITGB4 (123243649): integrin beta-4 [K06525]
- ITGA7 (123250333): integrin alpha-7 isoform X1 [K06583]
- ITGA8 (123249806): integrin alpha-8 [K06584]
- ITGA9 (123246760): integrin alpha-9 [K06585]
- ITGA10 (123247251): integrin alpha-10 isoform X1 [K06586]
- ITGA11 (123236127): integrin alpha-11 [K06587]
- ITGB5 (123242350): integrin beta-5 [K06588]
- ITGB6 (123242242): integrin beta-6 isoform X1 [K06589]
- ITGB7 (123250225): integrin beta-7 [K06590]
- ITGB8 (123249718): integrin beta-8 [K06591]
- CDH2 (123239198): cadherin-2 [K06736]
- GJA1 (123247836): gap junction alpha-1 protein [K07372]
- DSG2 (123253713): desmoglein 2 [K07597]
- DSC2 (123253769): desmocollin-2 [K07601]
- DES (123242748): desmin [K07610]
- JUP (123243693): junction plakoglobin [K10056]
- DMD (123242421): dystrophin [K10366]
- DSP (123240358): desmoplakin isoform X1 [K10381]
- SGCD (123237510): delta-sarcoglycan [K12563]
- SGCG (123240603): gamma-sarcoglycan [K12564]
- 123255756: alpha-sarcoglycan-like [K12565]
- 123255964: alpha-sarcoglycan-like [K12565]
- SGCB (123251636): beta-sarcoglycan [K12566]
- EMD (123256632): emerin [K12569]
- LMNA (123246092): lamin [K12641]
- PKP2 (123250304): plakophilin 2 [K12642]
- CAV3 (123230690): caveolin-3 [K12959]
- NOS1 (123256892): nitric oxide synthase, brain [K13240; EC 1.14.13.39]
- ACTN2 (123247534): alpha-actinin-2 isoform X1 [K21073]
- SSPN (123249502): sarcospan [K22194]
- SNTA1 (123235473): alpha-syntrophin [K24063]
- SNTB2 (123236748): beta-syntrophin [K24064]
- SNTB1 (123255407): beta-syntrophin [K24064]
- DTNA (123239138): dystrobrevin alpha [K26998]
- SGCE (123250475): epsilon-sarcoglycan [K27061]
- SGCZ (123251681): zeta-sarcoglycan [K27062]

The pathway described above: Arrhythmogenic right ventricular cardiomyopathy - Gracilinanus agilis (agile gracile opossum)
KEGG pathway gas05412
Class: Human Diseases > Cardiovascular disease

Arrhythmogenic right ventricular cardiomyopathy (ARVC) is an inherited heart muscle disease that may result in arrhythmia, heart failure, and sudden death. The hallmark pathological findings are progressive myocyte loss and fibrofatty replacement, with a predilection for the right ventricle. A number of genetic studies have identified mutations in various components of the cardiac desmosome that have important roles in the pathogenesis of ARVC. Disruption of desmosomal function by defective proteins might lead to death of myocytes under mechanical stress. The myocardial injury may be accompanied by inflammation. Since regeneration of cardiac myocytes is limited, repair by fibrofatty replacement occurs. Several studies have implicated that desmosome dysfunction results in the delocalization and nuclear translocation of plakoglobin. As a result, competition between plakoglobin and beta-catenin will lead to the inhibition of Wnt/beta-catenin signaling, resulting in a shift from a myocyte fate towards an adipocyte fate of cells. The ryanodine receptor plays a crucial part in electromechanical coupling by control of release of calcium from the sarcoplasmic reticulum into the cytosol. Therefore, defects in this receptor could result in an imbalance of calcium homeostasis that might trigger cell death.
